Cell cycle organisation > DNA replication > preinitiation > origin recognition complex > component ORC5
Triticum aestivum, MapMan bin assignment (PLAZA 5.0)

Identifier: 13.2.1.1.5
Parent bin: Cell cycle organisation > DNA replication > preinitiation > origin recognition complex

Genes assigned to this bin (3):
- LOC123105099 (origin of replication complex subunit 5)
- LOC123117008 (origin of replication complex subunit 5)
- LOC123122909 (origin of replication complex subunit 5)
